Lysine metabolism in Enterobacter cloacae ERR2221194
Subsystem of AGORA2 Enterobacter cloacae ERR2221194, a genome-scale metabolic model of Enterobacter cloacae ERR2221194, version 2.01. It holds 10 reactions and 7 genes.

reaction | equation | compartment | EC | gene rule | PMID
dihydrodipicolinate synthase | L-Aspartate 4-semialdehyde + Pyruvate => 2,3-Dihydrodipicolinate + 2 H2O + H+ | cytosol | 4.3.3.7 | - | -
Dihydrodipicolinate reductase (NADPH), reversible | 2,3-Dihydrodipicolinate + H+ + NADPH <=> NADP+ + 2,3,4,5-Tetrahydrodipicolinate | cytosol | 1.3.1.26 | - | -
tetrahydrodipicolinate succinylase | H2O + Succinyl-CoA + 2,3,4,5-Tetrahydrodipicolinate => CoA + N-Succinyl-2-L-amino-6-oxoheptanedioate | cytosol | 2.3.1.117 | ERR2221194.contigs.RAST.CDS.1025 | -
succinyldiaminopimelate transaminase | 2-Oxoglutarate + N-Succinyl-LL-2,6-diaminoheptanedioate <=> L-glutamate + N-Succinyl-2-L-amino-6-oxoheptanedioate | cytosol | 2.6.1.17 | ERR2221194.contigs.RAST.CDS.4641 | -
L-2-Amino-6-oxopimelate conversion to 2,3,4,5-Tetrahydrodipicolinate (spontaneous) | L-2-Amino-6-oxopimelate => H2O + H+ + 2,3,4,5-Tetrahydrodipicolinate | cytosol | - | - | -
succinyl-diaminopimelate desuccinylase | H2O + N-Succinyl-LL-2,6-diaminoheptanedioate => LL-2,6-Diaminoheptanedioate + Succinate | cytosol | 3.5.1.18 | ERR2221194.contigs.RAST.CDS.3692 | -
diaminopimelate epimerase | LL-2,6-Diaminoheptanedioate <=> meso-2,6-Diaminoheptanedioate | cytosol | 5.1.1.7 | ERR2221194.contigs.RAST.CDS.1652 | -
diaminopimelate decarboxylase | meso-2,6-Diaminoheptanedioate + H+ => CO2 + L-lysine | cytosol | 4.1.1.20 | ERR2221194.contigs.RAST.CDS.1292 | -
Lysine 2,3-aminomutase (EC 5.4.3.2) | L-lysine <=> (3S)-3,6-Diaminohexanoate | cytosol | 5.4.3.2 | ERR2221194.contigs.RAST.CDS.3407 | -
lysine decarboxylase | H+ + L-lysine => 1,5-Diaminopentane + CO2 | cytosol | 4.1.1.18 | ERR2221194.contigs.RAST.CDS.1045 | -